Protein biosynthesis > translation initiation > Pre-Initiation Complex (PIC) module > eIF2 Met-tRNA binding factor activity > eIF2 Met-tRNA binding factor complex > component eIF2-gamma
Actinidia chinensis, MapMan bin assignment (PLAZA 5.0)

Identifier: 17.4.1.2.1.3
Parent bin: Protein biosynthesis > translation initiation > Pre-Initiation Complex (PIC) module > eIF2 Met-tRNA binding factor activity > eIF2 Met-tRNA binding factor complex

Genes assigned to this bin (1):
- Actinidia14292
